# Vang04g00490 targets

Organism: Vigna angularis
Source: PlantRegMap
Method: promoter scan with the factor's binding motif, no further support

Genes with the motif in their promoter (1162):
Vang02g15280, Vang06g18090, Vang0156s00490, Vang11g13160, Vang0022ss03720, Vang09g07150, Vang05g02630, Vang03g08190, Vang0032ss02060, Vang07g07010, Vang06g09910, Vang11g06760, Vang08g01650, Vang11g06850, Vang0609s00030, Vang02g10660, Vang0057ss01120, Vang0005s00780, Vang0022ss01830, Vang10g00700, Vang04g12800, Vang0471s00220, Vang02g01420, Vang03g10010, Vang03g01570,
Vang05g01390, Vang1745s00010, Vang04g13110, Vang04g08180, Vang0082s00410, Vang1524s00030, Vang06g06820, Vang02g15010, Vang0022ss02520, Vang07g07440, Vang0751s00040, Vang0021ss01040, Vang04g11250, Vang0162s00090, Vang04g11100, Vang09g08660, Vang0250s00090, Vang02g08350, Vang0752s00050, Vang06g04560, Vang0204s00040, Vang0063ss00390, Vang0273s00150, Vang0490s00060, Vang06g25920,
Vang1709s00010, Vang04g16840, Vang0022ss03260, Vang0610s00030, Vang0041s00130, Vang0489s00060, Vang06g20040, Vang01g00010, Vang03g10500, Vang0022ss04660, Vang10g01010, Vang0070s00060, Vang11g01170, Vang11g05810, Vang0374s00120, Vang11g02500, Vang0452s00070, Vang05g07220, Vang11g02830, Vang0045ss01540, Vang0022ss03450, Vang02g07570, Vang02g04570, Vang01g03710, Vang01g12890,
Vang01g02330, Vang0005s00930, Vang0340s00130, Vang05g00180, Vang05g00520, Vang08g02380, Vang05g08160, Vang04g10830, Vang01g12530, Vang0058ss00240, Vang0654s00070, Vang06g12100, Vang0134s00310, Vang0126s00280, Vang0767s00010, Vang02g15300, Vang06g09440, Vang01g10710, Vang05g05820, Vang02g04180, Vang04g08420, Vang04g11680, Vang0306s00060, Vang03g02680, Vang01g06840,
Vang05g02650, Vang0039ss01500, Vang01g13760, Vang04g13330, Vang06g02660, Vang0312s00080, Vang06g04290, Vang01g18050, Vang05g02580, Vang07g02820, Vang0189s00100, Vang0004ss00580, Vang0103s00350, Vang09g00820, Vang06g21040, Vang02g01890, Vang0052ss00400, Vang02g06870, Vang0021ss02650, Vang0203s00210, Vang0610s00010, Vang0109s00470, Vang0312s00050, Vang01g08560, Vang0004ss00920,
Vang0322s00060, Vang03g13340, Vang0236s00350, Vang03g01880, Vang04g08020, Vang06g02580, Vang0216s00290, Vang0045ss00180, Vang04g12930, Vang11g17550, Vang0057s00070, Vang0145s00210, Vang11g06300, Vang0278s00150, Vang1905s00010, Vang0767s00040, Vang07g01600, Vang10g02250, Vang0197s00200, Vang0703s00030, Vang0182s00290, Vang03g16490, Vang0004ss00300, Vang11g12720, Vang0069ss00170,
Vang09g06750, Vang0017s00500, Vang0397s00160, Vang07g08580, Vang0407s00190, Vang11g03240, Vang0002ss01370, Vang0002ss00920, Vang03g06770, Vang0387s00290, Vang0039ss00930, Vang01g05960, Vang04g05290, Vang0121s00720, Vang0189s00190, Vang0053ss00160, Vang08g02020, Vang3113s00010, Vang05g06350, Vang0065s00620, Vang06g17440, Vang06g13550, Vang0818s00020, Vang07g05760, Vang05g00360,
Vang0203s00100, Vang01g00860, Vang06g02390, Vang0216s00400, Vang01g13810, Vang0524s00060, Vang06g00880, Vang0800s00020, Vang06g01900, Vang06g03200, Vang0999s00010, Vang08g05050, Vang06g08890, Vang05g02100, Vang07g03540, Vang09g05100, Vang0065s00380, Vang06g15040, Vang02g03890, Vang11g17900, Vang07g08390, Vang06g06750, Vang04g08480, Vang0022ss02020, Vang11g04000,
Vang01g00210, Vang0533s00060, Vang01g15070, Vang08g01390, Vang02g15530, Vang0372s00100, Vang05g06040, Vang09g00040, Vang07g08130, Vang01g00050, Vang0021ss02060, Vang02g15690, Vang0703s00010, Vang0010ss00920, Vang0623s00120, Vang0236s00410, Vang11g06480, Vang10g05440, Vang0134s00100, Vang03g01080, Vang05g05040, Vang04g03460, Vang08g02500, Vang0032ss00360, Vang06g19220,
Vang01g11670, Vang05g06100, Vang02g02420, Vang0447s00020, Vang0076s00250, Vang0346s00160, Vang0002ss00370, Vang0005s00560, Vang11g15740, Vang04g05080, Vang0308s00010, Vang0002ss01110, Vang03g07730, Vang0027ss00260, Vang11g16480, Vang0496s00060, Vang04g11780, Vang06g13080, Vang0010ss03020, Vang0134s00660, Vang02g12580, Vang0949s00040, Vang0470s00130, Vang10g05760, Vang03g17630,
Vang07g00320, Vang0022ss01440, Vang0021ss00760, Vang01g06710, Vang06g12110, Vang0543s00040, Vang0216s00220, Vang0041s00410, Vang0174s00170, Vang0057ss01350, Vang0076s00480, Vang05g02160, Vang02g09710, Vang06g05910, Vang07g06250, Vang05g02070, Vang03g07050, Vang01g03090, Vang02g04500, Vang08g02230, Vang0204s00150, Vang05g09740, Vang02g09550, Vang09g05240, Vang0010ss01200,
Vang0021ss02100, Vang11g14440, Vang03g11970, Vang0134s00360, Vang04g03430, Vang06g21640, Vang04g08610, Vang06g07060, Vang06g18510, Vang04g08800, Vang06g08580, Vang08g04800, Vang07g00140, Vang06g03360, Vang04g04700, Vang0002ss00280, Vang10g00410, Vang06g18260, Vang04g03370, Vang07g06830, Vang0011ss00140, Vang05g04440, Vang06g10850, Vang06g08480, Vang0013ss00590,
Vang11g07650, Vang0121s00420, Vang11g05200, Vang0182s00720, Vang03g00350, Vang06g23220, Vang2753s00010, Vang0276s00280, Vang06g13950, Vang11g03110, Vang02g08740, Vang2017s00010, Vang0038s00150, Vang0004ss00860, Vang04g03700, Vang02g14640, Vang08g01000, Vang10g05430, Vang03g09870, Vang05g08240, Vang02g02940, Vang1524s00020, Vang01g06220, Vang04g10570, Vang03g12210,
Vang07g03810, Vang08g05520, Vang04g08130, Vang0004ss00970, Vang11g06210, Vang0330s00080, Vang0263s00070, Vang08g02010, Vang06g14260, Vang0784s00040, Vang11g07290, Vang0531s00060, Vang02g09600, Vang04g16620, Vang0013ss00420, Vang0560s00050, Vang0164s00160, Vang01g17150, Vang06g22630, Vang0045ss00790, Vang03g03480, Vang11g13970, Vang0022ss00900, Vang10g07220, Vang0021ss02710,
Vang05g04550, Vang0159s00480, Vang03g07880, Vang03g17570, Vang05g10440, Vang04g05000, Vang04g11360, Vang04g15600, Vang05g00950, Vang0039ss00970, Vang11g15410, Vang0444s00100, Vang0888s00030, Vang01g18870, Vang11g13860, Vang04g13200, Vang0716s00050, Vang02g11610, Vang0076s00570, Vang0996s00010, Vang0087s00330, Vang11g06010, Vang11g06800, Vang0005s00770, Vang0071ss01110,
Vang0404s00130, Vang08g05750, Vang0010ss00420, Vang02g10470, Vang05g00170, Vang07g03200, Vang0987s00050, Vang06g14510, Vang08g06810, Vang01g09660, Vang10g07280, Vang0051s00300, Vang01g01220, Vang06g14630, Vang06g16610, Vang11g04190, Vang0156s00310, Vang09g07130, Vang01g16680, Vang0052ss00140, Vang07g03560, Vang08g01740, Vang10g00240, Vang06g22940, Vang0010ss02800,
Vang11g13140, Vang07g08170, Vang06g05680, Vang0039ss01140, Vang0013ss00330, Vang0002ss00320, Vang05g00120, Vang1086s00020, Vang11g16790, Vang0790s00030, Vang0419s00020, Vang0022ss02090, Vang09g08440, Vang02g10940, Vang0063ss00870, Vang0022ss00600, Vang05g01130, Vang11g00190, Vang0033ss00940, Vang11g13850, Vang02g05280, Vang0063ss00620, Vang0395s00110, Vang03g09530, Vang06g11290,
Vang01g09990, Vang0176s00070, Vang0496s00030, Vang06g01220, Vang0190s00060, Vang0005s01390, Vang10g00450, Vang11g14720, Vang0022ss01750, Vang0032ss00770, Vang0155s00130, Vang01g17610, Vang07g07030, Vang04g00860, Vang0062ss00290, Vang0076s00500, Vang06g23550, Vang08g00020, Vang06g14360, Vang11g04990, Vang05g07420, Vang01g07120, Vang1701s00010, Vang0041s00220, Vang06g03340,
Vang0191s00070, Vang07g07550, Vang04g04390, Vang01g11470, Vang07g03670, Vang11g10720, Vang04g12530, Vang02g08730, Vang0453s00090, Vang0145s00480, Vang06g03960, Vang0627s00070, Vang06g25180, Vang09g03250, Vang0053ss00090, Vang0162s00180, Vang0021ss01950, Vang04g14040, Vang02g14550, Vang06g15770, Vang0372s00120, Vang0110s00380, Vang1445s00010, Vang11g02700, Vang04g09420,
Vang04g02640, Vang0669s00040, Vang0255s00080, Vang06g02940, Vang0949s00030, Vang04g10280, Vang0057ss00170, Vang03g04450, Vang08g01510, Vang03g06360, Vang09g07650, Vang0114s00060, Vang0155s00300, Vang04g16290, Vang02g13870, Vang06g01370, Vang06g22660, Vang09g07000, Vang08g04640, Vang05g05950, Vang0109s00560, Vang01g19400, Vang03g15630, Vang04g05720, Vang0312s00090,
Vang03g12020, Vang0706s00080, Vang0021ss00160, Vang0021ss02540, Vang06g07960, Vang04g09610, Vang02g10100, Vang0617s00020, Vang01g15360, Vang0286s00020, Vang04g14980, Vang0126s00020, Vang10g04220, Vang01g16700, Vang0497s00030, Vang07g06890, Vang0228s00050, Vang10g06990, Vang04g11170, Vang0255s00140, Vang07g04480, Vang11g01380, Vang02g07370, Vang0214s00140, Vang0259s00110,
Vang0746s00050, Vang06g14780, Vang02g10290, Vang05g01870, Vang08g02270, Vang0411s00100, Vang0159s00040, Vang05g04010, Vang0033ss00210, Vang06g19210, Vang05g06440, Vang07g07780, Vang02g00690, Vang0134s00430, Vang06g03930, Vang0190s00110, Vang0254s00280, Vang0295s00030, Vang05g03800, Vang05g00310, Vang0932s00010, Vang0439s00060, Vang05g02220, Vang06g08130, Vang02g14740,
Vang0002ss02090, Vang0051s00610, Vang06g20980, Vang06g25580, Vang05g00840, Vang02g06150, Vang11g00740, Vang0026ss00400, Vang06g22810, Vang02g11320, Vang04g12960, Vang0757s00010, Vang0548s00010, Vang0071ss00980, Vang01g17810, Vang0032ss01160, Vang05g05170, Vang0796s00010, Vang06g23310, Vang02g09040, Vang0039ss00850, Vang2039s00010, Vang0039ss00810, Vang0262s00110, Vang0002ss01680,
Vang0065s00570, Vang06g09590, Vang06g04920, Vang0661s00030, Vang0069ss00930, Vang0254s00240, Vang02g06760, Vang07g07170, Vang02g14750, Vang06g01540, Vang05g08980, Vang02g07000, Vang09g02010, Vang03g13230, Vang0968s00020, Vang0038s00050, Vang0256s00120, Vang06g00810, Vang09g01630, Vang06g07890, Vang02g02430, Vang06g13770, Vang11g18050, Vang03g07620, Vang0763s00030,
Vang0045ss01510, Vang02g01400, Vang0033ss01720, Vang0818s00040, Vang06g00640, Vang0309s00190, Vang05g09390, Vang0654s00090, Vang04g08850, Vang01g01490, Vang01g17500, Vang11g15520, Vang09g02810, Vang04g04770, Vang0114s00460, Vang0461s00050, Vang0361s00100, Vang11g02720, Vang01g16000, Vang0057ss01430, Vang0057s00420, Vang03g02750, Vang06g03530, Vang01g18780, Vang0380s00190,
Vang03g15810, Vang01g01840, Vang0588s00010, Vang07g05780, Vang07g05620, Vang11g14330, Vang06g12800, Vang07g08040, Vang0191s00150, Vang0071ss00520, Vang01g16460, Vang10g04060, Vang08g01360, Vang11g17540, Vang0394s00130, Vang04g14990, Vang06g01550, Vang01g01660, Vang02g03620, Vang0033ss00160, Vang02g02950, Vang0109s00550, Vang06g15950, Vang07g07160, Vang04g08270,
Vang11g01460, Vang02g01210, Vang04g17920, Vang06g03270, Vang06g25690, Vang04g15590, Vang0300s00100, Vang06g07100, Vang02g04550, Vang0506s00040, Vang09g03000, Vang0063ss00220, Vang01g09200, Vang03g09160, Vang06g25520, Vang02g02290, Vang06g23340, Vang02g10050, Vang05g05140, Vang04g16860, Vang06g01530, Vang0654s00120, Vang02g01220, Vang10g05520, Vang08g03000,
Vang06g22840, Vang01g11170, Vang03g04050, Vang0472s00070, Vang01g16750, Vang06g01840, Vang03g02440, Vang10g01640, Vang01g06650, Vang02g00990, Vang03g05720, Vang11g08960, Vang01g11580, Vang08g03830, Vang0450s00040, Vang0084s00410, Vang0022ss00450, Vang09g08880, Vang0387s00340, Vang03g06180, Vang03g09400, Vang08g02140, Vang0538s00080, Vang03g16590, Vang0021ss02760,
Vang03g14300, Vang0703s00040, Vang11g17170, Vang02g08340, Vang09g03550, Vang05g08660, Vang0497s00090, Vang0126s00130, Vang11g17820, Vang0441s00070, Vang01g04430, Vang01g04850, Vang0010ss03250, Vang10g04470, Vang05g01730, Vang10g02540, Vang0156s00480, Vang03g09010, Vang02g08120, Vang06g25070, Vang0057ss00960, Vang0376s00050, Vang07g01410, Vang06g03320, Vang04g15680,
Vang0490s00030, Vang04g05190, Vang07g02470, Vang0145s00220, Vang0005s01210, Vang0051s00620, Vang08g00910, Vang0769s00010, Vang10g05530, Vang0041ss00280, Vang02g14990, Vang08g06610, Vang04g10180, Vang02g07820, Vang0387s00090, Vang01g17330, Vang0002ss01070, Vang0082s00350, Vang06g13700, Vang02g10800, Vang11g03840, Vang10g05600, Vang11g06290, Vang0022ss02050, Vang09g03640,
Vang0159s00090, Vang01g03940, Vang01g06510, Vang06g19780, Vang0022ss02640, Vang0076s00020, Vang0017s00010, Vang06g04780, Vang0071ss00400, Vang01g14650, Vang01g03560, Vang04g08190, Vang03g06700, Vang04g08570, Vang02g14720, Vang06g13060, Vang06g04090, Vang0221s00190, Vang0002ss00890, Vang05g05090, Vang01g07580, Vang0022ss04150, Vang0216s00460, Vang06g25720, Vang11g04140,
Vang0103s00200, Vang01g05080, Vang0022ss03940, Vang0172s00670, Vang07g02440, Vang0002ss01700, Vang05g04640, Vang0295s00230, Vang0063ss00330, Vang03g14990, Vang07g02210, Vang05g09530, Vang06g01460, Vang0200s00260, Vang01g04860, Vang0022ss04510, Vang04g10090, Vang09g05320, Vang0065ss00170, Vang0013ss00900, Vang05g02760, Vang0026ss00290, Vang01g05500, Vang0172s00090, Vang04g02110,
Vang0082s00090, Vang0349s00140, Vang01g08710, Vang03g02170, Vang0121s00580, Vang03g00440, Vang01g15210, Vang01g07450, Vang09g06620, Vang0134s00050, Vang0010ss02360, Vang0502s00040, Vang06g23960, Vang07g02070, Vang06g22160, Vang0005s01100, Vang0149s00330, Vang02g15130, Vang0149s00160, Vang01g05700, Vang0229s00050, Vang10g06570, Vang0402s00100, Vang0070s00410, Vang03g03990,
Vang01g00410, Vang01g14590, Vang04g13000, Vang0319s00150, Vang02g12960, Vang06g19630, Vang0617s00010, Vang04g13090, Vang0064ss00070, Vang09g06990, Vang0174s00090, Vang05g06820, Vang04g09550, Vang09g02780, Vang0731s00040, Vang01g19160, Vang11g08380, Vang03g11690, Vang0039ss01610, Vang0801s00010, Vang11g17700, Vang06g09850, Vang0032ss00370, Vang11g00220, Vang08g01120,
Vang04g16150, Vang06g10860, Vang07g00360, Vang03g11230, Vang0033ss00630, Vang05g09150, Vang04g02290, Vang06g17020, Vang0293s00050, Vang0057ss00410, Vang11g17130, Vang0071ss00210, Vang0027ss00420, Vang03g00630, Vang09g06630, Vang05g00410, Vang06g07500, Vang0376s00130, Vang0010ss01270, Vang0057s00060, Vang0260s00100, Vang05g06630, Vang06g25060, Vang11g08580, Vang0029ss00080,
Vang0903s00030, Vang0613s00090, Vang10g03860, Vang0571s00060, Vang06g13480, Vang01g12630, Vang09g04410, Vang02g00780, Vang0039ss01110, Vang03g18060, Vang0397s00150, Vang06g07020, Vang0033ss01600, Vang05g06690, Vang0449s00050, Vang0045ss00510, Vang0039ss01810, Vang01g11540, Vang0304s00210, Vang11g00090, Vang03g14130, Vang0380s00170, Vang0148s00270, Vang09g09050, Vang0134s00390,
Vang01g09450, Vang10g00390, Vang04g06310, Vang0002ss02100, Vang04g15540, Vang11g17410, Vang0250s00200, Vang06g24380, Vang0376s00010, Vang11g17040, Vang0171s00250, Vang0032ss01560, Vang01g15900, Vang11g02660, Vang09g05050, Vang0033ss00110, Vang0640s00020, Vang01g12790, Vang0200s00180, Vang0206s00170, Vang0071ss00510, Vang0393s00100, Vang08g03240, Vang02g09360, Vang06g13570,
Vang02g09800, Vang11g14140, Vang04g06760, Vang1031s00030, Vang1593s00010, Vang03g16660, Vang0586s00020, Vang0304s00230, Vang02g13700, Vang01g05390, Vang0387s00360, Vang0304s00250, Vang0022ss00740, Vang06g22350, Vang11g10040, Vang06g04570, Vang07g03840, Vang04g01890, Vang0156s00540, Vang0380s00140, Vang0408s00040, Vang01g05020, Vang0730s00010, Vang0869s00030, Vang03g16580,
Vang02g15770, Vang0038s00270, Vang09g05360, Vang0216s00230, Vang0733s00080, Vang02g12300, Vang0057ss01450, Vang11g09010, Vang08g00800, Vang0171s00180, Vang0071ss00250, Vang0972s00020, Vang02g14760, Vang09g08810, Vang1927s00010, Vang07g07210, Vang03g00540, Vang06g08680, Vang01g04980, Vang06g22690, Vang11g01830, Vang0090s00070, Vang02g05770, Vang03g12760, Vang03g15060,
Vang06g00740, Vang08g04840, Vang0623s00130, Vang0229s00170, Vang0033ss00640, Vang0057s00520, Vang06g10390, Vang01g05370, Vang0189s00260, Vang02g05130, Vang06g22500, Vang0033ss01520, Vang06g01070, Vang03g08130, Vang06g11960, Vang05g03130, Vang07g02320, Vang09g08760, Vang0041s00160, Vang01g15310, Vang09g08920, Vang0021ss00180, Vang0011ss00070, Vang10g05560, Vang0033ss00700,
Vang03g16850, Vang02g08950, Vang0312s00070, Vang0189s00180, Vang03g14320, Vang04g00770, Vang01g10880, Vang09g09010, Vang10g04290, Vang08g01240, Vang02g15410, Vang11g06590, Vang0286s00070, Vang11g00690, Vang2724s00010, Vang0032ss00040, Vang10g03720, Vang01g14630, Vang0029ss00240, Vang06g03600, Vang06g22420, Vang07g05920, Vang11g08770, Vang06g04940, Vang04g00780,
Vang0236s00150, Vang01g03060, Vang06g14950, Vang01g13080, Vang0110s00410, Vang04g10810, Vang01g00300, Vang0017s00950, Vang04g16730, Vang06g14370, Vang06g06230, Vang01g07540, Vang04g01280, Vang06g08840, Vang0039ss01850, Vang0148s00130, Vang0149s00230, Vang0057ss00330, Vang03g07320, Vang0069ss00070, Vang02g03490, Vang06g03840, Vang0189s00130, Vang09g08670, Vang01g16430,
Vang0032ss01280, Vang08g03860, Vang04g10850, Vang0453s00170, Vang0706s00060, Vang04g13070, Vang05g04750, Vang06g13260, Vang04g00800, Vang05g07860, Vang03g13180, Vang02g02630, Vang0069ss00790, Vang0022ss04640, Vang0402s00130, Vang0064ss00280, Vang03g03190, Vang0021ss00170, Vang11g02250, Vang0460s00060, Vang11g04300, Vang11g09740, Vang03g00130, Vang2871s00010, Vang03g10180,
Vang05g03300, Vang02g14710, Vang0002ss00710, Vang02g11980, Vang0858s00010, Vang07g04410, Vang0022ss01710, Vang06g08560, Vang02g09920, Vang0065s00100, Vang11g07300, Vang04g09600, Vang09g01140, Vang11g14620, Vang0197s00140, Vang0076s00040, Vang04g09240, Vang03g10220, Vang0063ss01070, Vang06g12870, Vang0404s00110, Vang01g13640, Vang02g14620, Vang01g06200, Vang0002ss00740,
Vang06g17270, Vang04g01540, Vang06g25450, Vang0058ss00220, Vang10g01170, Vang02g13810, Vang0216s00260, Vang0864s00040, Vang06g15560, Vang02g15800, Vang11g16430, Vang11g01930, Vang11g17850, Vang0032ss02450, Vang03g13320, Vang04g00810, Vang02g09540, Vang0002ss01400, Vang03g15840, Vang0070s00220, Vang0669s00050, Vang01g05840, Vang06g04670, Vang11g08270, Vang01g15930,
Vang11g07570, Vang0374s00150, Vang11g02350, Vang05g06750, Vang01g14320, Vang0017s00520, Vang01g03220, Vang10g03960, Vang0010ss01320, Vang02g09030, Vang04g07420, Vang05g07430, Vang01g15030, Vang11g15500, Vang03g06930, Vang07g04400, Vang07g04460, Vang2937s00010, Vang04g05950, Vang0380s00230, Vang06g12790, Vang0746s00040, Vang0184s00270, Vang01g02660, Vang0057s00330,
Vang07g04270, Vang01g13110, Vang0263s00060, Vang0016ss00070, Vang0110s00460, Vang0022ss00870, Vang04g02650, Vang09g08410, Vang0615s00120, Vang01g09280, Vang0121s00760, Vang06g21870
